Organism: Musa acuminata
Source: MapMan bin assignment (PLAZA 5.0)

Genes assigned to this bin (1):
- Ma10_g02060

MapMan bin: Amino acid metabolism > degradation > branched-chain amino acid > branched-chain alpha-keto acid dehydrogenase complex > lipoamide acyltransferase component E2
Identifier: 4.2.7.2.2
Parent bin: Amino acid metabolism > degradation > branched-chain amino acid > branched-chain alpha-keto acid dehydrogenase complex
